Organism: Algoriphagus aquimarinus. Proteins placed by automatic annotation (unreviewed entries).

Sub-pathway: L-lysine from L-alpha-aminoadipate (fungal route)
Step 3 of 3: saccharopine dehydrogenase (NAD(+), L-lysine-forming) (EC 1.5.1.7). Genes: SAMN04489723_101384 (A0A1I0VUG6)
  L-saccharopine + NAD(+) + H2O = L-lysine + 2-oxoglutarate + NADH + H(+) [RHEA:12440]

Pathway: L-lysine biosynthesis via AAA pathway (amino-acid biosynthesis) in Algoriphagus aquimarinus.
